Organism: Thermococcus kodakarensis KOD1, genome GCF_000009965.1 (Euryarchaeota); 8 of 24 orthologous groups of one pathway present.

- BtuR, ATP:corrinoid adenosyltransferase (COG2109; EC 2.5.1.17): TK_RS10690 (WP_011251080.1, 175 aa)
  (1) 2 cob(II)alamin + reduced [electron-transfer flavoprotein] + 2 ATP = 2 adenosylcob(III)alamin + 2 triphosphate + oxidized [electron-transfer flavoprotein] + 3 H(+). (2) 2 cob(II)yrinate a,c diamide + reduced [electron-transfer flavoprotein] + 2 ATP = 2 adenosylcob(III)yrinate a,c-diamide + 2 triphosphate + oxidized [electron-transfer flavoprotein] + 3 H(+)
- PduO, Cob(II)alamin adenosyltransferase (COG2096; EC 2.5.1.17): TK_RS05145 (WP_011249996.1, 171 aa)
  (1) 2 cob(II)alamin + reduced [electron-transfer flavoprotein] + 2 ATP = 2 adenosylcob(III)alamin + 2 triphosphate + oxidized [electron-transfer flavoprotein] + 3 H(+). (2) 2 cob(II)yrinate a,c diamide + reduced [electron-transfer flavoprotein] + 2 ATP = 2 adenosylcob(III)yrinate a,c-diamide + 2 triphosphate + oxidized [electron-transfer flavoprotein] + 3 H(+)
- CobQ, Cobyric acid synthase (COG1492; EC 6.3.5.10): TK_RS04210 (WP_011249805.1, 483 aa)
  adenosylcob(III)yrinate a,c-diamide + 4 L-glutamine + 4 ATP + 4 H2O = adenosylcob(III)yrate + 4 L-glutamate + 4 ADP + 4 phosphate + 4 H(+)
- CbiB, Cobalamin biosynthesis protein CobD/CbiB (COG1270; EC 6.3.1.10): TK_RS04255 (WP_011249814.1, 294 aa)
  (1) (R)-1-aminopropan-2-yl phosphate + adenosylcob(III)yrate + ATP = adenosylcob(III)inamide phosphate + ADP + phosphate + H(+). (2) (R)-1-aminopropan-2-ol + adenosylcob(III)yrate + ATP = adenosylcob(III)inamide + ADP + phosphate + H(+)
- CobY, GTP:adenosylcobinamide-phosphate guanylyltransferase (COG2266; EC 2.7.7.62): TK_RS04220 (WP_011249807.1, 191 aa)
  adenosylcob(III)inamide phosphate + GTP + H(+) = adenosylcob(III)inamide-GDP + diphosphate
- CobS, Cobalamin synthase CobS (adenosylcobinamide-GDP ribazoletransferase) (COG0368; EC 2.7.8.26): TK_RS04225 (WP_011249808.1, 231 aa)
  (1) alpha-ribazole + adenosylcob(III)inamide-GDP = adenosylcob(III)alamin + GMP + H(+). (2) alpha-ribazole 5'-phosphate + adenosylcob(III)inamide-GDP = adenosylcob(III)alamin 5'-phosphate + GMP + H(+)
- CobT, NaMN:DMB phosphoribosyltransferase (COG2038; EC 2.4.2.21): TK_RS04200 (WP_011249803.1, 335 aa)
  5,6-dimethylbenzimidazole + nicotinate beta-D-ribonucleotide = alpha-ribazole 5'-phosphate + nicotinate + H(+)
- CbiZ, Adenosylcobinamide hydrolase (COG1865; EC 3.5.1.90): TK_RS04180 (WP_011249797.1, 194 aa)
  adenosylcob(III)inamide + H2O = (R)-1-aminopropan-2-ol + adenosylcob(III)yrate
Not found in this genome: CysG (COG0007), CobF (COG2243), CobJ (COG1010), CobM (COG2875), CobK (COG2099), CobL (COG2241), CobL (COG2242), CobH (COG2082), CobB (COG1797), CobN (COG1429), CobT2 (COG4547), CobU (COG2087), CbiK (COG4822), SirB (COG2138), CbiG (COG2073), CbiD (COG1903)

Pathway or system: Cobalamine/B12 biosynthesis.
